alanine degradation III

Organism: Sorghum bicolor
Source: SorghumCyc 1.0.1 (computationally predicted pathway/genome database)

Steps:
1. α-ketoglutarate + L-alanine => L-glutamate + pyruvate (EC 2.6.1.2; ALANINE-AMINOTRANSFERASE-RXN)
   enzyme: alanine transaminase, encoded by Sb02g039340.1 (SB02G039340.1), Sb02g025480.2 (SB02G025480.2), Sb02g025480.1 (SB02G025480.1), Sb02g000780.2 (SB02G000780.2), Sb02g000780.1 (SB02G000780.1), Sb01g023750.5 (SB01G023750.5), Sb01g023750.4 (SB01G023750.4), Sb01g023750.3 (SB01G023750.3), Sb01g023750.2 (SB01G023750.2), Sb01g023750.1 (SB01G023750.1), Sb01g023740.1 (SB01G023740.1)

Genes (11): Sb02g039340.1, Sb02g025480.2, Sb02g025480.1, Sb02g000780.2, Sb02g000780.1, Sb01g023750.5, Sb01g023750.4, Sb01g023750.3, Sb01g023750.2, Sb01g023750.1, Sb01g023740.1

Identifier: ALANINE-DEG3-PWY
Pathway class: Alanine Degradation
Linked pathways: pyruvate -> pyruvate dehydrogenase complex
Expected taxonomic range: Eukaryota
Evidence: computational
